Acetyl-CoA biosynthesis in Lachnobacterium bovis

Class: Metabolic intermediate biosynthesis. Proteins placed by automatic annotation (unreviewed entries).

Sub-pathway: acetyl-CoA from acetate
Step 1 of 2: acetate kinase (EC 2.7.2.1). Genes: ackA (SAMN02910429_01619, A0A1H9TFZ7)
  acetate + ATP = acetyl phosphate + ADP [RHEA:11352]
